L-histidine biosynthesis in Emergomyces africanus

Class: Amino-acid biosynthesis. Proteins placed by automatic annotation (unreviewed entries).

Sub-pathway: L-histidine from 5-phospho-alpha-D-ribose 1-diphosphate
Step 1 of 9: ATP phosphoribosyltransferase (EC 2.4.2.17). Genes: ACJ72_01112 (A0A1B7P676)
  1-(5-phospho-beta-D-ribosyl)-ATP + diphosphate = 5-phospho-alpha-D-ribose 1-diphosphate + ATP [RHEA:18473]
Step 3 of 9: phosphoribosyl-AMP cyclohydrolase (EC 3.5.4.19); phosphoribosyl-ATP diphosphatase (EC 3.6.1.31). Genes: ACJ72_07897 (A0A1B7NLT6)
  1-(5-phospho-beta-D-ribosyl)-5'-AMP + H2O = 1-(5-phospho-beta-D-ribosyl)-5-[(5-phospho-beta-D-ribosylamino)methylideneamino]imidazole-4-carboxamide [RHEA:20049]
  1-(5-phospho-beta-D-ribosyl)-ATP + H2O = 1-(5-phospho-beta-D-ribosyl)-5'-AMP + diphosphate + H(+) [RHEA:22828]
Step 5 of 9: imidazole glycerol-phosphate synthase (EC 4.3.2.10); glutaminase (EC 3.5.1.2). Genes: ACJ72_00431 (A0A1B7P838)
  5-[(5-phospho-1-deoxy-D-ribulos-1-ylimino)methylamino]-1-(5-phospho-beta-D-ribosyl)imidazole-4-carboxamide + L-glutamine = D-erythro-1-(imidazol-4-yl)glycerol 3-phosphate + 5-amino-1-(5-phospho-beta-D-ribosyl)imidazole-4-carboxamide + L-glutamate + H(+) [RHEA:24793]
  L-glutamine + H2O = L-glutamate + NH4(+) [RHEA:15889]
Step 6 of 9: imidazoleglycerol-phosphate dehydratase (EC 4.2.1.19). Genes: ACJ72_04439 (A0A1B7NWT1)
  D-erythro-1-(imidazol-4-yl)glycerol 3-phosphate = 3-(imidazol-4-yl)-2-oxopropyl phosphate + H2O [RHEA:11040]
Step 8 of 9: histidinol-phosphatase (EC 3.1.3.15). Genes: ACJ72_08587 (A0A1B7NJY6)
  L-histidinol phosphate + H2O = L-histidinol + phosphate [RHEA:14465]
Step 9 of 9: histidinol dehydrogenase (EC 1.1.1.23). Genes: ACJ72_03066 (A0A1B7P0P0), ACJ72_02841 (A0A1B7P1B5)
  L-histidinol + 2 NAD(+) + H2O = L-histidine + 2 NADH + 3 H(+) [RHEA:20641]
